L-lysine degradation via saccharopine pathway in Tamilnaduibacter salinus

Class: Amino-acid degradation. Proteins placed by automatic annotation (unreviewed entries).

Sub-pathway: glutaryl-CoA from L-lysine
Step 6 of 6: dihydrolipoyllysine-residue succinyltransferase (EC 2.3.1.61). Genes: CF392_06715 (A0A2A2I4F7)
  N(6)-[(R)-dihydrolipoyl]-L-lysyl-[protein] + succinyl-CoA = N(6)-[(R)-S(8)-succinyldihydrolipoyl]-L-lysyl-[protein] + CoA [RHEA:15213]
